One subsystem of Path2Models BMID000000140639, a genome-scale metabolic model of Entamoeba dispar (strain ATCC PRA-260 / SAW760): 51 reactions and 57 genes.
The model assigns no subsystems; reactions are grouped by the KEGG pathway of their KEGG reaction, so a group may be only a fragment of its pathway. Arrows are two-way because the pipeline did not curate directions.

1. ATP:UDP phosphotransferase, EC 2.7.4.6
   H(+) + UDP + ATP <-> UTP (3-) + ADP  (intracellular)
   Genes: EDI_309660

2. UTP:RNA uridylyltransferase, EC 2.7.7.48, 2.7.7.52, 2.7.7.6
   diphosphate(3-) + A 3'-phosphopolynucleotide <-> UTP (3-) + A 3'-phosphopolynucleotide  (intracellular)
   Genes: EDI_002920 or EDI_044160 or EDI_058230 or EDI_058890 or EDI_076300 or EDI_085890 or EDI_088050 or EDI_092960 or EDI_096030 or EDI_116030 or EDI_143800 or EDI_169920 or EDI_228230 or EDI_246270 or EDI_248550 or EDI_259550 or EDI_290250 or EDI_303700 or EDI_320930 or EDI_323220 or EDI_336230 or EDI_337350 or EDI_337480 or EDI_338140 or EDI_340990

3. CTP:RNA cytidylyltransferase (DNA-directed), EC 2.7.7.48, 2.7.7.6
   A 3'-phosphopolynucleotide + CTP(3-) <-> diphosphate(3-) + A 3'-phosphopolynucleotide  (intracellular)
   Genes: EDI_002920 or EDI_044160 or EDI_058230 or EDI_058890 or EDI_076300 or EDI_085890 or EDI_088050 or EDI_092960 or EDI_096030 or EDI_116030 or EDI_143800 or EDI_169920 or EDI_228230 or EDI_246270 or EDI_248550 or EDI_259550 or EDI_290250 or EDI_303700 or EDI_320930 or EDI_323220 or EDI_336230 or EDI_337350 or EDI_337480 or EDI_338140 or EDI_340990

4. Deoxycytidine triphosphate:DNA deoxynucleotidyltransferase (DNA-directed), EC 2.7.7.7
   diphosphate(3-) + DNA <-> dCTP(3-) + DNA  (intracellular)
   Genes: EDI_025100 or EDI_063580 or EDI_083910 or EDI_113170 or EDI_244370 or EDI_261860 or EDI_346130 or EDI_144470

5. dCTP:uridine 5'-phosphotransferase, EC 2.7.1.48
   2 H(+) + dCDP + UMP(2-) <-> uridine + dCTP(3-)  (intracellular)
   Genes: EDI_039780 or EDI_144610 or EDI_271980 or EDI_313980

6. dCTP:cytidine 5'-phosphotransferase, EC 2.7.1.48
   2 H(+) + CMP + dCDP <-> cytidine + dCTP(3-)  (intracellular)
   Genes: EDI_039780 or EDI_144610 or EDI_271980 or EDI_313980

7. ATP:cytidine 5'-phosphotransferase, EC 2.7.1.-, 2.7.1.48, 2.7.1.76
   H(+) + CMP + ADP <-> ATP + cytidine  (intracellular)
   Genes: EDI_039780 or EDI_144610 or EDI_271980 or EDI_313980

8. UTP:cytidine 5'-phosphotransferase, EC 2.7.1.48
   2 H(+) + UDP + CMP <-> UTP (3-) + cytidine  (intracellular)
   Genes: EDI_039780 or EDI_144610 or EDI_271980 or EDI_313980

9. GTP:cytidine 5'-phosphotransferase, EC 2.7.1.-, 2.7.1.48
   H(+) + cytidine + GTP <-> H(+) + GDP(2-) + CMP  (intracellular)
   Genes: EDI_039780 or EDI_144610 or EDI_271980 or EDI_313980

10. GTP:uridine 5'-phosphotransferase, EC 2.7.1.48
   H(+) + uridine + GTP <-> H(+) + GDP(2-) + UMP(2-)  (intracellular)
   Genes: EDI_039780 or EDI_144610 or EDI_271980 or EDI_313980

11. ATP:UMP phosphotransferase, EC 2.7.4.14, 2.7.4.22, 2.7.4.25, 2.7.4.4
   UDP + ADP <-> ATP + UMP(2-)  (intracellular)
   Genes: EDI_185080

12. UDP phosphohydrolase, EC 3.1.3.31, 3.6.1.15, 3.6.1.22, 3.6.1.42, 3.6.1.5, 3.6.1.6, 3.6.1.9, 3.6.4.9
   UDP + H2O <-> H(+) + UMP(2-) + phosphate  (intracellular)
   Genes: EDI_058390 or EDI_125320 or EDI_305410

13. ATP:uridine 5'-phosphotransferase, EC 2.7.1.48
   H(+) + ADP + UMP(2-) <-> uridine + ATP  (intracellular)
   Genes: EDI_039780 or EDI_144610 or EDI_271980 or EDI_313980

14. UTP:uridine 5'-phosphotransferase, EC 2.7.1.48
   2 H(+) + UDP + UMP(2-) <-> UTP (3-) + uridine  (intracellular)
   Genes: EDI_039780 or EDI_144610 or EDI_271980 or EDI_313980

15. ITP:uridine 5'-phosphotransferase, EC 2.7.1.48
   2 H(+) + UMP(2-) + IDP <-> uridine + ITP(3-)  (intracellular)
   Genes: EDI_039780 or EDI_144610 or EDI_271980 or EDI_313980

16. ITP:cytidine 5'-phosphotransferase, EC 2.7.1.48
   2 H(+) + CMP + IDP <-> cytidine + ITP(3-)  (intracellular)
   Genes: EDI_039780 or EDI_144610 or EDI_271980 or EDI_313980

17. dATP:cytidine 5'-phosphotransferase, EC 2.7.1.48
   H(+) + CMP + dADP <-> dATP + cytidine  (intracellular)
   Genes: EDI_039780 or EDI_144610 or EDI_271980 or EDI_313980

18. dGTP:cytidine 5'-phosphotransferase, EC 2.7.1.48
   2 H(+) + CMP + dGDP <-> cytidine + dGTP(3-)  (intracellular)
   Genes: EDI_039780 or EDI_144610 or EDI_271980 or EDI_313980

19. dTTP:cytidine 5'-phosphotransferase, EC 2.7.1.48
   2 H(+) + dTDP + CMP <-> cytidine + dTTP(3-)  (intracellular)
   Genes: EDI_039780 or EDI_144610 or EDI_271980 or EDI_313980

20. dUTP:cytidine 5'-phosphotransferase, EC 2.7.1.48
   2 H(+) + CMP + dUDP <-> cytidine + dUTP(3-)  (intracellular)
   Genes: EDI_039780 or EDI_144610 or EDI_271980 or EDI_313980

21. Cytidine aminohydrolase, EC 3.5.4.5
   H(+) + H2O + cytidine <-> NH4(+) + uridine  (intracellular)
   Genes: EDI_044680

22. CTP aminohydrolase, EC 3.5.4.13
   H(+) + H2O + CTP(3-) <-> UTP (3-) + NH4(+)  (intracellular)
   Genes: EDI_043390

23. dCTP aminohydrolase, EC 3.5.4.13, 3.5.4.14
   H(+) + H2O + dCTP(3-) <-> NH4(+) + dUTP(3-)  (intracellular)
   Genes: EDI_043390

24. dUTP:uridine 5'-phosphotransferase, EC 2.7.1.48
   2 H(+) + dUDP + UMP(2-) <-> uridine + dUTP(3-)  (intracellular)
   Genes: EDI_039780 or EDI_144610 or EDI_271980 or EDI_313980

25. dUTP nucleotidohydrolase, EC 3.6.1.19, 3.6.1.23
   H2O + dUTP(3-) <-> H(+) + diphosphate(3-) + dUMP  (intracellular)
   Genes: EDI_276990 or EDI_078650

26. ATP:dUMP phosphotransferase, EC 2.7.4.14, 2.7.4.22, 2.7.4.25, 2.7.4.4, 2.7.4.9, 2.7.4.-
   dUDP + ADP <-> dUMP + ATP  (intracellular)
   Genes: EDI_031140

27. ATP:deoxyuridine 5'-phosphotransferase, EC 2.7.1.21, 2.7.1.76
   H(+) + dUMP + ADP <-> ATP + 2'-deoxyuridine  (intracellular)
   Genes: EDI_049980

28. Deoxycytidine aminohydrolase, EC 3.5.4.14, 3.5.4.5
   H(+) + H2O + 2'-deoxycytidine <-> NH4(+) + 2'-deoxyuridine  (intracellular)
   Genes: EDI_044680

29. deoxyuridine:orthophosphate 2-deoxy-D-ribosyltransferase, EC 2.4.2.1, 2.4.2.2, 2.4.2.23, 2.4.2.4
   2'-deoxyuridine + phosphate <-> uracil + 2-deoxy-alpha-D-ribose 1-phosphate(2-)  (intracellular)
   Genes: EDI_172750 or EDI_202830

30. Uridine:phosphate alpha-D-ribosyltransferase, EC 2.4.2.2, 2.4.2.3
   uridine + phosphate <-> uracil + alpha-D-ribose 1-phosphate(2-)  (intracellular)
   Genes: EDI_082680 or EDI_199020 or EDI_201620 or EDI_210480

31. 5,6-Dihydrouracil:NADP+ oxidoreductase, EC 1.3.1.1, 1.3.1.2
   H(+) + uracil + NADPH <-> NADP(+) + 5,6-dihydrouracil  (intracellular)
   Genes: EDI_044620

32. 5,6-Dihydrouracil:NAD+ oxidoreductase, EC 1.3.1.1
   H(+) + NADH(2-) + uracil <-> 5,6-dihydrouracil + NAD(+)  (intracellular)
   Genes: EDI_044620

33. 5,6-Dihydrothymine:NAD+ oxidoreductase, EC 1.3.1.1
   H(+) + NADH(2-) + thymine <-> 5,6-dihydrothymine + NAD(+)  (intracellular)
   Genes: EDI_044620

34. 5,6-Dihydrothymine:NADP+ oxidoreductase, EC 1.3.1.2
   H(+) + thymine + NADPH <-> NADP(+) + 5,6-dihydrothymine  (intracellular)
   Genes: EDI_044620

35. NADPH:oxidized-thioredoxin oxidoreductase, EC 1.6.4.5, 1.8.1.9
   H(+) + thioredoxin disulfide + NADPH <-> thioredoxin + NADP(+)  (intracellular)
   Genes: EDI_306150

36. uracil hydro-lyase (adding D-ribose 5-phosphate;pseudouridine-5'-phosphate-forming), EC 3.2.-.-, 4.2.1.70
   H2O + pseudouridine 5'-phosphate(2-) <-> uracil + D-ribose 5-phosphate  (intracellular)
   Genes: EDI_321500

37. deoxythymidine triphosphate:DNA deoxynucleotidyltransferase (DNA-directed), EC 2.7.7.7
   diphosphate(3-) + DNA <-> dTTP(3-) + DNA  (intracellular)
   Genes: EDI_025100 or EDI_063580 or EDI_083910 or EDI_113170 or EDI_244370 or EDI_261860 or EDI_346130 or EDI_144470

38. dTTP:uridine 5'-phosphotransferase, EC 2.7.1.48
   2 H(+) + dTDP + UMP(2-) <-> uridine + dTTP(3-)  (intracellular)
   Genes: EDI_039780 or EDI_144610 or EDI_271980 or EDI_313980

39. ATP:dTDP phosphotransferase, EC 2.7.4.6
   H(+) + dTDP + ATP <-> dTTP(3-) + ADP  (intracellular)
   Genes: EDI_309660

40. dATP:uridine 5'-phosphotransferase, EC 2.7.1.48
   H(+) + dADP + UMP(2-) <-> dATP + uridine  (intracellular)
   Genes: EDI_039780 or EDI_144610 or EDI_271980 or EDI_313980

41. dGTP:uridine 5'-phosphotransferase, EC 2.7.1.48
   2 H(+) + dGDP + UMP(2-) <-> uridine + dGTP(3-)  (intracellular)
   Genes: EDI_039780 or EDI_144610 or EDI_271980 or EDI_313980

42. Uridine triphosphate pyrophosphohydrolase, EC 3.1.3.31, 3.1.4.1, 3.6.1.19, 3.6.1.23, 3.6.1.8, 3.6.1.9
   H(+) + diphosphate(3-) + UMP(2-) <-> UTP (3-) + H2O  (intracellular)
   Genes: EDI_078650

43. ATP:dUDP phosphotransferase, EC 2.7.4.6
   H(+) + ATP + dUDP <-> dUTP(3-) + ADP  (intracellular)
   Genes: EDI_309660

44. ATP:dCDP phosphotransferase, EC 2.7.4.6
   H(+) + ATP + dCDP <-> dCTP(3-) + ADP  (intracellular)
   Genes: EDI_309660

45. ATP:CDP phosphotransferase, EC 2.7.4.3, 2.7.4.6
   H(+) + CDP + ATP <-> CTP(3-) + ADP  (intracellular)
   Genes: EDI_309660

46. ATP:CMP phosphotransferase, EC 2.7.4.14, 2.7.4.25, 2.7.4.3
   CDP + ADP <-> ATP + CMP  (intracellular)
   Genes: EDI_185080

47. ATP:dCMP phosphotransferase, EC 2.7.4.14, 2.7.4.25, 2.7.4.-
   dCDP + ADP <-> dCMP(2-) + ATP  (intracellular)
   Genes: EDI_185080

48. dCDP nucleotidohydrolase, EC 3.6.1.12, 3.6.1.15, 3.6.1.19, 3.6.1.6, 3.6.1.9
   H2O + dCDP <-> H(+) + dCMP(2-) + phosphate  (intracellular)
   Genes: EDI_185080

49. ATP:dTMP phosphotransferase, EC 2.7.4.12, 2.7.4.9
   dTDP + ADP <-> dTMP + ATP  (intracellular)
   Genes: EDI_031140

50. ATP:thymidine 5'-phosphotransferase, EC 2.7.1.21
   H(+) + dTMP + ADP <-> ATP + thymidine  (intracellular)
   Genes: EDI_049980

51. ATP:pseudouridine 5'-phosphotransferase, EC 2.7.1.83
   H(+) + pseudouridine 5'-phosphate(2-) + ADP <-> ATP + pseudouridine  (intracellular)
   Genes: EDI_321500

Genes: EDI_002920, EDI_044160, EDI_058230, EDI_058890, EDI_076300, EDI_085890, EDI_088050, EDI_092960, EDI_096030, EDI_116030, EDI_143800, EDI_169920, EDI_228230, EDI_246270, EDI_248550, EDI_259550, EDI_290250, EDI_303700, EDI_320930, EDI_323220, EDI_336230, EDI_337350, EDI_337480, EDI_338140, EDI_340990, EDI_309660, EDI_185080, EDI_043390, EDI_058390, EDI_125320, EDI_305410, EDI_039780, EDI_144610, EDI_271980, EDI_313980, EDI_082680, EDI_199020, EDI_201620, EDI_210480, EDI_044620, EDI_044680, EDI_306150, EDI_025100, EDI_063580, EDI_083910, EDI_113170, EDI_244370, EDI_261860, EDI_346130, EDI_144470, EDI_276990, EDI_078650, EDI_031140, EDI_049980, EDI_172750, EDI_202830, EDI_321500

Subsystem: Pyrimidine metabolism